Two-component system - Xenorhabdus poinarii
KEGG pathway xpo02020
Organism: Xenorhabdus poinarii (Prokaryotes > Bacteria > Enterobacteria > Xenorhabdus)
Derived from the reference map by orthology, which does not show that the pathway is active here.
Class: Environmental Information Processing > Signal transduction

Two-component signal transduction systems enable bacteria to sense, respond, and adapt to changes in their environment or in their intracellular state. Each two-component system consists of a sensor protein-histidine kinase (HK) and a response regulator (RR). In the prototypical two-component pathway, the sensor HK phosphorylates its own conserved His residue in response to a signal(s) in the environment. Subsequently, the phosphoryl group of HK is transferred onto a specific Asp residue on the RR. The activated RR can then effect changes in cellular physiology, often by regulating gene expression. Two-component pathways thus often enable cells to sense and respond to stimuli by inducing changes in transcription.

Interactions and regulation (reference wiring, genes placed by orthology):
Key: -> activation, -| inhibition, => induced expression, =| repressed expression, --- binding, -+- dissociation, ..> indirect effect, -/- lost interaction, ... state change.
Orthophosphate is linked to phoR (relation type not given)
phoR -> phoB (phosphorylation)
phoB => phoA
Magnesium cation is linked to phoQ (relation type not given)
phoQ -> phoP (phosphorylation)
Polymyxin B is linked to phoQ (relation type not given)
Potassium cation is linked to XPG1_0147 [envZ] (relation type not given)
XPG1_0147 [envZ] -> ompR (phosphorylation)
ompR => opnP/opnS
D-Glucose 6-phosphate is linked to uhpC (relation type not given)
uhpC -> uhpB
uhpB -> uhpA (phosphorylation)
uhpA => uhpT
cpxA -> cpxR (phosphorylation)
D-Glucose is linked to the complex of rcsC + rcsF (relation type not given)
the complex of rcsC + rcsF -> rcsD (phosphorylation)
rcsD -> rcsB (phosphorylation)
csrA => XPG1_0631 [barA]
XPG1_0631 [barA] -> uvrY (phosphorylation)
baeS -> baeR (phosphorylation)
baeR =| mdtA; mdtB; mdtC
Potassium cation -> kdpD
Ubiquinone/Menaquinone/2-Demethylmenaquinone -| arcB
arcB -> arcA (phosphorylation)
XPG1_1199 [tctE] -> tctD (phosphorylation)
tctD => XPG1_1189 [tctA]; tctB; XPG1_1191 [tctC]
glnD -> glnB
glnB -> ntrB
ntrB -> glnG (phosphorylation)
glnG => glnA
Nitrogen is linked to ntrB (relation type not given)
yfhK -> the complex of XPG1_1063 [glrR] + rpoN (phosphorylation)
the complex of XPG1_1063 [glrR] + rpoN => XPG1_misc_RNA_8 [glmY]
the complex of cheA + tse/tsr + cheW -> cheY; cheB (phosphorylation)
cheB -| tse/tsr (demethylation)
cheR -> tse/tsr (methylation)
flgM -| fliA

Genes:
phoR (XPG1_0420): Phosphate regulon sensor protein phoR [K07636; EC 2.7.13.3]
phoB (XPG1_0419): Phosphate regulon transcriptional regulatory protein phoB [K07657]
phoA (XPG1_2859): Alkaline phosphatase [K01077; EC 3.1.3.1]
pstS (XPG1_0148): Phosphate-binding protein pstS [K02040]
phoQ (XPG1_1350): Virulence sensor histidine kinase phoQ [K07637; EC 2.7.13.3]
phoP (XPG1_1351): Virulence transcriptional regulatory protein phoP [K07660]
XPG1_0147: EnvZ [K07638; EC 2.7.13.3]
ompR (XPG1_0146): Transcriptional regulatory protein ompR [K07659]
opnP (XPG1_2180): outer membrane protein, OpnP [K09476]
opnS (XPG1_2987): growth-phase-regulated outer membrane protein OpnS [K09476]
cpxA (XPG1_3601): sensory histidine kinase in two-component regulatory system with CpxR, regulates genes involved in folding/degrading periplasmic proteins, senses changes in the cell envelope [K07640; EC 2.7.13.3]
cpxR (XPG1_3600): response regulator in two-component regulatory system with CpxA, regulates genes involved in folding/degrading periplasmic proteins (OmpR family) [K07662]
baeS (XPG1_1443): Signal transduction histidine-protein kinase BaeS [K07642; EC 2.7.13.3]
baeR (XPG1_1442): Transcriptional regulatory protein BaeR [K07664]
mdtA (XPG1_1446): Multidrug resistance protein mdtA [K07799]
mdtB (XPG1_1445): Multidrug resistance protein mdtB [K07788]
mdtC (XPG1_1444): Multidrug resistance protein mdtC [K07789]
pgbP (XPG1_1546): UDP-4-amino-4-deoxy-L-arabinose-oxoglutarate aminotransferase [K07806; EC 2.6.1.87]
flhD (XPG1_2093): Transcriptional activator FlhD [K02403]
flhC (XPG1_2092): Flagellar transcriptional activator flhC [K02402]
fliC (XPG1_2036): Flagellin [K02406]
fliA (XPG1_2035): RNA polymerase sigma factor for flagellar operon [K02405]
motA (XPG1_2091): Motility protein A [K02556]
kdpD (XPG1_2374): Sensor protein kdpD [K07646; EC 2.7.13.3]
kdpA (XPG1_2371): Potassium-transporting ATPase A chain [K01546]
kdpB (XPG1_2372): Potassium-transporting ATPase B chain [K01547; EC 7.2.2.6]
kdpC (XPG1_2373): Potassium-transporting ATPase C chain [K01548]
arcB (XPG1_3283): Aerobic respiration control sensor protein ArcB [K07648; EC 2.7.13.3]
arcA (XPG1_2814): Aerobic respiration control protein ArcA [K07773]
XPG1_1199: Two-component sensor kinase [K07649; EC 2.7.13.3]
tctD (XPG1_1198): Transcriptional regulatory protein tctD [K07774]
XPG1_1189: Uncharacterized 52.8 kDa protein in TAR-I ttuC' 3'region [K07793]
tctB (XPG1_1190): TctB protein [K07794]
XPG1_1191: conserved exported protein of unknown function [K07795]
dnaA (XPG1_0001): Chromosomal replication initiator protein dnaA [K02313]
XPG1_0572: putative D-alanyl-D-alanine dipeptidase [K08641; EC 3.4.13.22]
dcuB (XPG1_2476): Anaerobic C4-dicarboxylate transporter dcuB [K07792]
sfcA (XPG1_2269): NAD-dependent malic enzyme [K00027; EC 1.1.1.38]
yjiY (XPG1_2749): carbon starvation protein [K23676]
XPG1_0508: conserved membrane protein of unknown function [K08177]
narP (XPG1_1474): Nitrate/nitrite response regulator protein narP [K07685]
frdA (XPG1_3044): Fumarate reductase flavoprotein subunit [K00244; EC 1.3.5.1]
frdB (XPG1_3045): Fumarate reductase iron-sulfur subunit [K00245; EC 1.3.5.1]
frdC (XPG1_3046): Fumarate reductase subunit C [K00246]
frdD (XPG1_3047): Fumarate reductase subunit D [K00247]
uhpC (XPG1_1500): Regulatory protein uhpC [K07783]
uhpB (XPG1_1499): Sensor protein uhpB [K07675; EC 2.7.13.3]
uhpA (XPG1_1498): Transcriptional regulatory protein uhpA [K07686]
uhpT (XPG1_1497): Hexose phosphate transport protein [K07784]
rcsF (XPG1_2799): Protein rcsF [K06080]
rcsC (XPG1_0859): Sensor kinase protein RcsC [K07677; EC 2.7.13.3]
rcsD (XPG1_0857): putative sensory histidine kinase (Phosphotransfer intermediate) associated with the RcsBC two-component regulatory system [K07676; EC 2.7.13.3]
rcsB (XPG1_0858): Capsular synthesis regulator component B [K07687]
XPG1_0631: Sensor protein BarA [K07678; EC 2.7.13.3]
uvrY (XPG1_2026): Response regulator uvrY [K07689]
csrA (XPG1_0902): Carbon storage regulator homolog [K03563]
csrA (XPG1_2486): Carbon storage regulator homolog [K03563]
fimC (XPG1_1765): Chaperone protein fimC [K07346]
yraI (XPG1_2074): putative Chaperone protein fimC precursor [K07346]
lpfC (XPG1_1766): Outer membrane usher protein lpfC (fimD) precursor [K07347]
lpfC (XPG1_2075): Outer membrane usher protein lpfC (fimD) precursor [K07347]
glnD (XPG1_2971): [Protein-PII] uridylyltransferase [K00990; EC 2.7.7.59]
glnB (XPG1_1065): Nitrogen regulatory protein P-II 1 [K04751]
ntrB (XPG1_0161): Nitrogen regulation protein NR(II) [K07708; EC 2.7.13.3]
glnG (XPG1_0160): Nitrogen regulation protein NR(I) [K07712]
glnA (XPG1_0162): Glutamine synthetase [K01915; EC 6.3.1.2]
rpoN (XPG1_3308): RNA polymerase sigma-54 factor [K03092]
yfhK (XPG1_1061): putative sensor-like histidine kinase yfhK [K07711; EC 2.7.13.3]
XPG1_1063: conserved protein of unknown function [K07715]
XPG1_misc_RNA_8: tke1 [K15841]
cheR (XPG1_2085): Chemotaxis protein methyltransferase [K00575; EC 2.1.1.80]
tse (XPG1_2087): Methyl-accepting chemotaxis serine transducer [K05874]
tsr (XPG1_2086): Methyl-accepting chemotaxis protein I [K05877]
cheW (XPG1_2088): Chemotaxis protein CheW [K03408]
cheA (XPG1_2089): Chemotaxis protein CheA [K03407; EC 2.7.13.3]
cheY (XPG1_2083): Chemotaxis protein CheY [K03413]
cheB (XPG1_2084): Chemotaxis response regulator protein-glutamate methylesterase [K03412; EC 3.1.1.61, 3.5.1.44]
gltL (XPG1_2420): Glutamate/aspartate transport ATP-binding protein GltL [K10004; EC 7.4.2.1]
gltK (XPG1_2419): Glutamate/aspartate transport system permease protein gltK [K10002]
gltJ (XPG1_2418): Glutamate/aspartate transport system permease protein gltJ [K10003]
gltI (XPG1_2417): Glutamate/aspartate periplasmic-binding protein [K10001]
crp (XPG1_3199): Catabolite gene activator [K10914]
glsA (XPG1_2547): Glutaminase [K01425; EC 3.5.1.2]
cioA (XPG1_1908): Ubiquinol oxidase subunit I, cyanide insensitive [K00425; EC 7.1.1.7]
cydA (XPG1_2355): Cytochrome d ubiquinol oxidase subunit 1 [K00425; EC 7.1.1.7]
cioB (XPG1_1909): Ubiquinol oxidase subunit II, cyanide insensitive [K00426; EC 7.1.1.7]
cydB (XPG1_2354): Cytochrome d ubiquinol oxidase subunit 2 [K00426; EC 7.1.1.7]
ybgT (XPG1_CDS2277925R): YbgT [K00424; EC 7.1.1.7]
XPG1_2389: RTX toxin ABC transporter [K12530]
RtxD (XPG1_2390): RTX toxin ABC transporter protein RtxD [K12532]
XPG1_2391: ABC transporter RTX toxin [K12531]
XPG1_1769: conserved exported protein of unknown function [K12340]
tolC (XPG1_3000): Outer membrane protein tolC [K12340]
wecB (XPG1_3482): UDP-N-acetylglucosamine 2-epimerase [K01791; EC 5.1.3.14]
wecC (XPG1_3481): UDP-N-acetyl-D-mannosamine dehydrogenase [K02472; EC 1.1.1.336]
flgM (XPG1_2071): Negative regulator of flagellin synthesis [K02398]
